Gut microbiome atlas model msp_1137: Reactions with no subsystem (part 2 of 2)
Organism: unclassified Blautia (metagenomic species pangenome msp_1137)
334 reactions.

- strcoa + 1-octadecanoyl-sn-glycerol 3-phosphate → CoA + 1,2-dioctadecanoyl-sn-glycerol 3-phosphate in the cytosol. stearoyl-1-acylglycerol-3-phosphate O-acyltransferase (EC 2.3.1.51), no gene assigned.
- ATP + CoA + H+ + hexadecenoate → PPi + AMP + Hexadecenoyl-CoA in the cytosol. fatty-acid-CoA ligase (hexadecenoate transport via vectoral Co-A coupling) (EC 6.2.1.3), no gene assigned.
- Myristoyl-CoA + 1-tetradecanoyl-sn-glycerol 3-phosphate → CoA + 1,2-ditetradecanoyl-sn-glycerol 3-phosphate in the cytosol. myristoyl-1-acylglycerol-3-phosphate O-acyltransferase (EC 2.3.1.51), no gene assigned.
- ATP + CoA + H+ + ddca → PPi + AMP + Lauroyl-CoA in the cytosol. fatty-acid-CoA ligase (dodecanoate transport via vectoral Co-A coupling) (EC 6.2.1.3), no gene assigned.
- ATP + CoA + H+ + octadecenoate → PPi + AMP + Octadecenoyl-CoA in the cytosol. fatty-acid-CoA ligase (octadecenoate transport via vectoral Co-A coupling) (EC 6.2.1.3), no gene assigned.
- H2O + 1-tetradec-7-enoyl-sn-glycerol 3-phosphate → H+ + Glycerol-3-phosphate + tetradecenoate in the cytosol. Lysophospholipase L1 (2-acylglycerophosphotidate, n-C14:1) (periplasm) (EC 3.1.1.5), no gene assigned.
- ATP + CoA + H+ + tetradecenoate → PPi + AMP + Tetradecenoyl-CoA in the cytosol. fatty-acid-CoA ligase (tetradecenoate transport via vectoral Co-A coupling) (EC 6.2.1.3), no gene assigned.
- H2O2 + 2 Cl- + 2 RH ⇌ 2 H2O + 2 RCl in the cytosol. Chloride:hydrogen-peroxide oxidoreductase (EC 1.11.1.10), no gene assigned.
- H2O2 + Cl- + RH ⇌ 2 H2O + RCl in the cytosol. chloride:hydrogen-peroxide oxidoreductase (EC 1.11.1.10), no gene assigned.
- NADH + H+ + Ketone → NAD + Secondary alcohol in the cytosol. Secondary_alcohol:NAD+ oxidoreductase (EC 1.1.1.1), no gene assigned.
- 2 S-Adenosyl-L-methionine + S + Dethiobiotin → 2 L-Methionine + BIOT + 2 5'-Deoxyadenosine in the cytosol. Dethiobiotin:sulfur sulfurtransferase (EC 2.8.1.6), no gene assigned.
- S-Adenosyl-L-methionine + Dihydroflavodoxin + [Formate C-acetyltransferase]-glycine ⇌ L-Methionine + 5'-Deoxyadenosine + Flavodoxin semiquinone + [Formate C-acetyltransferase]-glycin-2-yl radical in the cytosol. Formate acetyltransferase-glycine (EC 1.97.1.4), no gene assigned.
- H2O + L-Methionine + trdox ⇌ trdrd + L-Methionine (S)-S-oxide in the cytosol. L-methionine:thioredoxin-disulfide S-oxidoreductase (EC 1.8.4.11, 1.8.4.13), no gene assigned.
- H2S2O3 + O-Acetyl-L-serine + trdrd → Acetate + Sulfite + L-Cysteine + trdox in the cytosol. cysteine synthase (Thiosulfate) (EC 4.2.99.8, 2.5.1.47, 2.5.1.49), no gene assigned.
- Glycine + H+ + L-Cysteine + D-Xylulose5-phosphate + O-Acetyl-L-homoserine → 3 H2O + CO2 + NH3 + Pyruvate + Acetate + GABA + 4-Methyl-5--2-phosphoethyl-thiazole in the cytosol. thiazole phosphate synthesis (xylulose 5-phosphate), yeast-specific, no gene assigned.
- H2O + trdox + Peptide-L-methionine ⇌ trdrd + Peptide-L-methionine (S)-S-oxide in the cytosol. peptide-L-methionine:thioredoxin-disulfide S-oxidoreductase (EC 1.8.4.11), no gene assigned.
- trdrd + Ribonucleoside diphosphate → H2O + 2'-Deoxyribonucleoside diphosphate + trdox in the cytosol. 2'-Deoxyribonucleoside diphosphate:oxidized-thioredoxin (EC 1.17.4.1), no gene assigned.
- H2O + trdox + Peptide-L-methionine ⇌ trdrd + Peptide-L-methionine (R)-S-oxide in the cytosol. peptide-methionine:thioredoxin-disulfide S-oxidoreductase (EC 1.8.4.12), no gene assigned.
- Ribonucleoside triphosphate + trdrd → H2O + 2'-Deoxyribonucleoside triphosphate + trdox in the cytosol. 2'-Deoxyribonucleoside triphosphate:oxydized-thioredoxin (EC 1.17.4.2), no gene assigned.
- 2 H2O + Lecithin → 2 Carboxylic acid + 2 H+ + Glycerophosphocholine in the cytosol. 2-Lysophosphatidylcholine acylhydrolase (EC 3.1.1.5), no gene assigned.
- O2 + (S)-2-Hydroxyacid → H2O2 + 2-Oxo acid in the cytosol. (S)-2-Hydroxy-acid:oxygen 2-oxidoreductase (EC 1.1.3.15), no gene assigned.
- NADH + NH3 + 2-Oxo acid → H2O + NAD + alpha-Amino acid in the cytosol. rxn05778 (EC 1.4.1.1, 1.4.1.2, 1.4.1.3, 1.4.1.4, 1.4.1.5, 1.4.1.7, 1.4.1.8, 1.4.1.9, 1.4.1.10, 1.4.1.12, 1.4.1.15, 1.4.1.19, 1.4.1.20), no gene assigned.
- NADPH + NH3 + 2-Oxo acid → H2O + NADP + alpha-Amino acid in the cytosol. rxn05779 (EC 1.4.1.1, 1.4.1.2, 1.4.1.3, 1.4.1.4, 1.4.1.5, 1.4.1.7, 1.4.1.8, 1.4.1.9, 1.4.1.10, 1.4.1.12, 1.4.1.15, 1.4.1.19, 1.4.1.20), no gene assigned.
- H2O + Triglyceride → Carboxylic acid + H+ + 1,2-Diacyl-sn-glycerol in the cytosol. triacylglycerol acylhydrolase (EC 3.1.1.3, 3.1.1.34, 3.1.1.79), no gene assigned.
- H2O + 1,2-Diacyl-sn-glycerol → Carboxylic acid + H+ + 2-Glyceride in the cytosol. 1,2-Diacyl-sn-glycerol acylhydrolase (EC 3.1.1.3), no gene assigned.
- NADH + H+ + Q → NAD + QH2 in the cytosol. NADH:ubiquinone oxidoreductase (EC 1.6.5.3), no gene assigned.
- H2O + 1-Haloalkane ⇌ H+ + 1-Alcohol + Halide in the cytosol. 1-Haloalkane halidohydrolase (EC 3.8.1.5), no gene assigned.
- H2O + Protein tyrosine phosphate → Phosphate + H+ + Protein tyrosine in the cytosol. Protein-tyrosine-phosphate phosphohydrolase (EC 3.1.3.48), no gene assigned.
- S-Adenosyl-L-methionine + Phospholipid olefinic fatty acid → S-Adenosyl-homocysteine + H+ + Phospholipid cyclopropane fatty acid in the cytosol. S-Adenosyl-L-methionine:unsaturated-phospholipid methyltransferase (EC 2.1.1.79), no gene assigned.
- Base Q + tRNA guanine → H+ + Guanine + tRNA queuine in the cytosol. tRNA-guanine:queuine tRNA-ribosyltransferase (EC 2.4.2.29), no gene assigned.
- ATP + H2CO3 + Holo-[carboxylase] ⇌ ADP + Phosphate + H+ + Carboxybiotin-carboxyl-carrier protein in the cytosol. biotin-carboxyl-carrier-protein:carbon-dioxide ligase (ADP-forming) (EC 6.3.4.14), no gene assigned.
- H2O + DGDG → Galactose + MGDG in the cytosol. Digalactosyl-diacylglycerol galactohydrolase (EC 3.2.1.22), no gene assigned.
- UDP-N-acetylglucosamine + N-Acetyl-D-glucosaminyldiphosphodolichol ⇌ UDP + Chitobiosyldiphosphodolichol in the cytosol. UDP-N-acetyl-D-glucosamine:N-acetyl-D-glucosaminyl diphosphodolichol (EC 2.4.1.141), no gene assigned.
- H2O + GM1 → Galactose + GM2 in the cytosol. D-Galactosyl-N-acetyl-D-galactosaminyl-(N-acetylneuraminyl)-D- (EC 3.2.1.23), no gene assigned.
- H2O + Cyanoglycoside → D-Glucose + Cyanohydrin in the cytosol. Cyanoglycoside glucohydrolase (EC 3.2.1.21), no gene assigned.
- cis-3-Chloro-2-propene-1-ol → 2 H+ + cis-3-Chloroallyl aldehyde in the cytosol. rxn06889 (EC 1.1.1.1), no gene assigned.
- 2 H+ + O2- + Reduced rubredoxin ⇌ H2O2 + Oxidized rubredoxin in the cytosol. rubredoxin:superoxide oxidoreductase (EC 1.15.1.2), no gene assigned.
- H2O + Amide → NH3 + Carboxylic acid in the cytosol. rxn07056 (EC 3.5.1.1, 3.5.1.2, 3.5.1.3, 3.5.1.4, 3.5.1.5, 3.5.1.6, 3.5.1.12, 3.5.1.19, 3.5.1.20, 3.5.1.29, 3.5.1.30, 3.5.1.35, 3.5.1.38, 3.5.1.42, 3.5.1.43, 3.5.1.44), no gene assigned.
- NAD + n-Alkanal ⇌ NADH + H+ + Alk-2-enal in the cytosol. n-alkanal:NAD+ 2-oxidoreductase (EC 1.3.1.74), no gene assigned.
- NADP + n-Alkanal ⇌ NADPH + H+ + Alk-2-enal in the cytosol. n-alkanal:NADP+ 2-oxidoreductase (EC 1.3.1.74), no gene assigned.
- NADH + H+ + Chinone → NAD + Quinol in the cytosol. NADH:quinone oxidoreductase (EC 1.6.5.2), no gene assigned.
- 2 GTP ⇌ 2 PPi + cdiGMP in the cytosol. rxn07846 (EC 4.6.1.-), no gene assigned.
- H2O + Arbutin-6P → D-glucose-6-phosphate + Quinol in the cytosol. Arbutin 6-phosphate glucohydrolase (EC 3.2.1.86), no gene assigned.
- 2 GSH + 2 H+ + Arsenate ⇌ H2O + Oxidized glutathione + Arsenite in the cytosol. arsenate reductase (EC 1.20.4.1), no gene assigned.
- S-Adenosyl-L-methionine + S + Dethiobiotin → L-Methionine + H+ + BIOT + 5'-Deoxyadenosine in the cytosol. Biotin synthase (EC 2.8.1.6), no gene assigned.
- 2 S-Adenosyl-L-methionine + phosphatidylethanolamine dihexadec-9enoyl → 2 S-Adenosyl-homocysteine + 3 H+ + cyclopropane phosphatidylethanolamine dihexadec-9,10-cyclo-anoyl in the cytosol. cyclopropane fatty acid synthase (Phosphatidylethanolamine, n-C16:0) (EC 2.1.1.79), no gene assigned.
- 2 S-Adenosyl-L-methionine + Phosphatidylglycerol dihexadec-9-enoyl → 2 S-Adenosyl-homocysteine + 2 H+ + cyclopropane phosphatidylglycerol dihexadec-9,10-cyclo-anoyl in the cytosol. cyclopropane fatty acid synthase (Phosphatidylglycerol, n-C16:0) (EC 2.1.1.79), no gene assigned.
- 2 S-Adenosyl-L-methionine + phosphatidylethanolamine dioctadec-11-enoyl → 2 S-Adenosyl-homocysteine + 3 H+ + cyclopropane phosphatidylethanolamine dioctadec-11,12-cyclo-anoyl in the cytosol. cyclopropane fatty acid synthase (Phosphatidylethanolamine, n-C18:0) (EC 2.1.1.79), no gene assigned.
- 2 S-Adenosyl-L-methionine + Phosphatidylglycerol dioctadec-11-enoyl → 2 S-Adenosyl-homocysteine + 2 H+ + cyclopropane phosphatidylglycerol dioctadec-11,12-cyclo-anoyl in the cytosol. cyclopropane fatty acid synthase (Phosphatidylglycerol, n-C18:0) (EC 2.1.1.79), no gene assigned.
- ATP + 1,2-Diacyl-sn-glycerol didodecanoyl → ADP + 1,2-didodecanoyl-sn-glycerol 3-phosphate in the cytosol. diacylglycerol kinase (n-C12:0) (EC 2.7.1.107), no gene assigned.
- ATP + 1,2-Diacyl-sn-glycerol ditetradecanoyl → ADP + 1,2-ditetradecanoyl-sn-glycerol 3-phosphate in the cytosol. diacylglycerol kinase (n-C14:0) (EC 2.7.1.107), no gene assigned.
- ATP + 1,2-Diacyl-sn-glycerol ditetradec-7-enoyl → ADP + 1,2-ditetradec-7-enoyl-sn-glycerol 3-phosphate in the cytosol. diacylglycerol kinase (n-C14:1) (EC 2.7.1.107), no gene assigned.
- ATP + 1,2-Diacyl-sn-glycerol dihexadecanoyl → ADP + 1,2-dihexadecanoyl-sn-glycerol 3-phosphate in the cytosol. diacylglycerol kinase (n-C16:0) (EC 2.7.1.107), no gene assigned.
- ATP + 1,2-Diacyl-sn-glycerol dihexadec-9-enoyl → ADP + 1,2-dihexadec-9-enoyl-sn-glycerol 3-phosphate in the cytosol. diacylglycerol kinase (n-C16:1) (EC 2.7.1.107), no gene assigned.
- ATP + 1,2-Diacyl-sn-glycerol dioctadecanoyl → ADP + 1,2-dioctadecanoyl-sn-glycerol 3-phosphate in the cytosol. diacylglycerol kinase (n-C18:0) (EC 2.7.1.107), no gene assigned.
- ATP + 1,2-Diacyl-sn-glycerol dioctadec-11-enoyl → ADP + 1,2-dioctadec-11-enoyl-sn-glycerol 3-phosphate in the cytosol. diacylglycerol kinase (n-C18:1) (EC 2.7.1.107), no gene assigned.
- H2O + Tetradecenoyl-ACP → H+ + ACP + tetradecenoate in the cytosol. fatty-acyl-ACP hydrolase (EC 3.1.2.14), no gene assigned.
- H2O + Hexadecenoyl-ACP → H+ + ACP + hexadecenoate in the cytosol. fatty-acyl-ACP hydrolase (EC 3.1.2.14), no gene assigned.
- ATP + CoA + H+ + Decanoate → PPi + AMP + Decanoyl-CoA in the cytosol. fatty-acid-CoA ligase (decanoate transport via vectoral Co-A coupling) (EC 6.2.1.3), no gene assigned.
- ATP + CoA + H+ + Hexanoate → PPi + AMP + Hexanoyl-CoA in the cytosol. fatty-acid-CoA ligase (hexanoate transport via vectoral Co-A coupling) (EC 6.2.1.3), no gene assigned.
- ATP + CoA + H+ + octanoate → PPi + AMP + Octanoyl-CoA in the cytosol. fatty-acid-CoA ligase (octanoate transport via vectoral Co-A coupling) (EC 6.2.1.3), no gene assigned.
- H2O + 1-Acyl-sn-glycero-3-phosphoethanolamine dodecanoyl → H+ + Glycerophosphoethanolamine + ddca in the cytosol. Lysophospholipase L1 (2-acylglycerophosphoethanolamine, n-C12:0) (periplasm) (EC 3.1.1.5), no gene assigned.
- H2O + 1-Acyl-sn-glycero-3-phosphoethanolamine tetradecanoyl → H+ + Glycerophosphoethanolamine + Myristic acid in the cytosol. Lysophospholipase L1 (2-acylglycerophosphoethanolamine, n-C14:0) (periplasm) (EC 3.1.1.5), no gene assigned.
- H2O + 1-Acyl-sn-glycero-3-phosphoethanolamine tetradec-7-enoyl → H+ + Glycerophosphoethanolamine + tetradecenoate in the cytosol. Lysophospholipase L1 (2-acylglycerophosphoethanolamine, n-C14:1) (periplasm) (EC 3.1.1.5), no gene assigned.
- H2O + 1-Acyl-sn-glycero-3-phosphoethanolamine hexadecanoyl → H+ + Palmitate + Glycerophosphoethanolamine in the cytosol. Lysophospholipase L1 (2-acylglycerophosphoethanolamine, n-C16:0) (periplasm) (EC 3.1.1.5), no gene assigned.
- H2O + 1-Acyl-sn-glycero-3-phosphoethanolamine hexadec-9-enoyl → H+ + Glycerophosphoethanolamine + hexadecenoate in the cytosol. Lysophospholipase L1 (2-acylglycerophosphoethanolamine, n-C16:1) (periplasm) (EC 3.1.1.5), no gene assigned.
- H2O + H+ + L-2-Lysophosphatidylethanolamine → Glycerophosphoethanolamine + ocdca in the cytosol. Lysophospholipase L1 (2-acylglycerophosphoethanolamine, n-C18:0) (periplasm) (EC 3.1.1.5), no gene assigned.
- H2O + L-2-Lysophosphatidylethanolamine → H+ + Glycerophosphoethanolamine + octadecenoate in the cytosol. Lysophospholipase L1 (2-acylglycerophosphoethanolamine, n-C18:1) (periplasm) (EC 3.1.1.5), no gene assigned.
- H2O + 1-Acyl-sn-glycero-3-phosphoglycerol dodecanoyl → H+ + ddca + Glycerophosphoglycerol in the cytosol. Lysophospholipase L1 (2-acylglycerophosphoglycerol, n-C12:0) (periplasm) (EC 3.1.1.5), no gene assigned.
- H2O + 1-Acyl-sn-glycero-3-phosphoglycerol tetradecanoyl → H+ + Glycerophosphoglycerol + Myristic acid in the cytosol. Lysophospholipase L1 (2-acylglycerophosphoglycerol, n-C14:0) (periplasm) (EC 3.1.1.5), no gene assigned.
- H2O + 1-Acyl-sn-glycero-3-phosphoglycerol tetradec-7-enoyl → H+ + Glycerophosphoglycerol + tetradecenoate in the cytosol. Lysophospholipase L1 (2-acylglycerophosphoglycerol, n-C14:1) (periplasm) (EC 3.1.1.5), no gene assigned.
- H2O + 1-Acyl-sn-glycero-3-phosphoglycerol hexadecanoyl → H+ + Palmitate + Glycerophosphoglycerol in the cytosol. Lysophospholipase L1 (2-acylglycerophosphoglycerol, n-C16:0) (periplasm) (EC 3.1.1.5), no gene assigned.
- H2O + 1-Acyl-sn-glycero-3-phosphoglycerol hexadec-9-enoyl → H+ + Glycerophosphoglycerol + hexadecenoate in the cytosol. Lysophospholipase L1 (2-acylglycerophosphoglycerol, n-C16:1) (periplasm) (EC 3.1.1.5), no gene assigned.
- H2O + 1-Acyl-sn-glycero-3-phosphoglycerol octadecanoyl → H+ + ocdca + Glycerophosphoglycerol in the cytosol. Lysophospholipase L1 (2-acylglycerophosphoglycerol, n-C18:0) (periplasm) (EC 3.1.1.5), no gene assigned.
- H2O + 1-Acyl-sn-glycero-3-phosphoglycerol octadec-11-enoyl → H+ + Glycerophosphoglycerol + octadecenoate in the cytosol. Lysophospholipase L1 (2-acylglycerophosphoglycerol, n-C18:1) (periplasm) (EC 3.1.1.5), no gene assigned.
- H2O + 2-dodecanoyl-sn-glycerol 3-phosphate → H+ + Glycerol-3-phosphate + ddca in the cytosol. Lysophospholipase L2 (2-acylglycerophosphotidate, n-C12:0) (EC 3.1.1.5), no gene assigned.
- H2O + 2-tetradecanoyl-sn-glycerol 3-phosphate → H+ + Glycerol-3-phosphate + Myristic acid in the cytosol. Lysophospholipase L2 (2-acylglycerophosphotidate, n-C14:0) (EC 3.1.1.5), no gene assigned.
- H2O + 2-tetradec-7-enoyl-sn-glycerol 3-phosphate → H+ + Glycerol-3-phosphate + tetradecenoate in the cytosol. Lysophospholipase L2 (2-acylglycerophosphotidate, n-C14:1) (EC 3.1.1.5), no gene assigned.
- H2O + 2-hexadecanoyl-sn-glycerol 3-phosphate → H+ + Glycerol-3-phosphate + Palmitate in the cytosol. Lysophospholipase L2 (2-acylglycerophosphotidate, n-C16:0) (EC 3.1.1.5), no gene assigned.
- H2O + 2-hexadec-9-enoyl-sn-glycerol 3-phosphate → H+ + Glycerol-3-phosphate + hexadecenoate in the cytosol. Lysophospholipase L2 (2-acylglycerophosphotidate, n-C16:1) (EC 3.1.1.5), no gene assigned.
- H2O + 2-octadecanoyl-sn-glycerol 3-phosphate → H+ + Glycerol-3-phosphate + ocdca in the cytosol. Lysophospholipase L2 (2-acylglycerophosphotidate, n-C18:0) (EC 3.1.1.5), no gene assigned.
- H2O + 2-octadec-11-enoyl-sn-glycerol 3-phosphate → H+ + Glycerol-3-phosphate + octadecenoate in the cytosol. Lysophospholipase L2 (2-acylglycerophosphotidate, n-C18:1) (EC 3.1.1.5), no gene assigned.
- H2O + 2-Acyl-sn-glycero-3-phosphoethanolamine dodecanoyl → H+ + Glycerophosphoethanolamine + ddca in the cytosol. Lysophospholipase L2 (2-acylglycerophosphoethanolamine, n-C12:0) (EC 3.1.1.5), no gene assigned.
- H2O + 2-Acyl-sn-glycero-3-phosphoethanolamine tetradecanoyl → H+ + Glycerophosphoethanolamine + Myristic acid in the cytosol. Lysophospholipase L2 (2-acylglycerophosphoethanolamine, n-C14:0) (EC 3.1.1.5), no gene assigned.
- H2O + 2-Acyl-sn-glycero-3-phosphoethanolamine tetradec-7-enoyl → H+ + Glycerophosphoethanolamine + tetradecenoate in the cytosol. Lysophospholipase L2 (2-acylglycerophosphoethanolamine, n-C14:1) (EC 3.1.1.5), no gene assigned.
- H2O + 2-Acyl-sn-glycero-3-phosphoethanolamine (n-C16:0) → H+ + Palmitate + Glycerophosphoethanolamine in the cytosol. Lysophospholipase L2 (2-acylglycerophosphoethanolamine, n-C16:0) (EC 3.1.1.5), no gene assigned.
- H2O + 2-Acyl-sn-glycero-3-phosphoethanolamine hexadec-9-enoyl → H+ + Glycerophosphoethanolamine + hexadecenoate in the cytosol. Lysophospholipase L2 (2-acylglycerophosphoethanolamine, n-C16:1) (EC 3.1.1.5), no gene assigned.
- H2O + 2-Acyl-sn-glycero-3-phosphoethanolamine (n-C18:0) → H+ + Glycerophosphoethanolamine + ocdca in the cytosol. Lysophospholipase L2 (2-acylglycerophosphoethanolamine, n-C18:0) (EC 3.1.1.5), no gene assigned.
- H2O + 2-Acyl-sn-glycero-3-phosphoethanolamine octadec-11-enoyl → H+ + Glycerophosphoethanolamine + octadecenoate in the cytosol. Lysophospholipase L2 (2-acylglycerophosphoethanolamine, n-C18:1) (EC 3.1.1.5), no gene assigned.
- H2O + 2-Acyl-sn-glycero-3-phosphoglycerol dodecanoyl → H+ + ddca + Glycerophosphoglycerol in the cytosol. Lysophospholipase L2 (2-acylglycerophosphoglycerol, n-C12:0) (EC 3.1.1.5), no gene assigned.
- H2O + 2-Acyl-sn-glycero-3-phosphoglycerol tetradecanoyl → H+ + Glycerophosphoglycerol + Myristic acid in the cytosol. Lysophospholipase L2 (2-acylglycerophosphoglycerol, n-C14:0) (EC 3.1.1.5), no gene assigned.
- H2O + 2-Acyl-sn-glycero-3-phosphoglycerol tetradec-7-enoyl → H+ + Glycerophosphoglycerol + tetradecenoate in the cytosol. Lysophospholipase L2 (2-acylglycerophosphoglycerol, n-C14:1) (EC 3.1.1.5), no gene assigned.
- H2O + 2-Acyl-sn-glycero-3-phosphoglycerol hexadecanoyl → H+ + Palmitate + Glycerophosphoglycerol in the cytosol. Lysophospholipase L2 (2-acylglycerophosphoglycerol, n-C16:0) (EC 3.1.1.5), no gene assigned.
- H2O + 2-Acyl-sn-glycero-3-phosphoglycerol hexadec-9-enoyl → H+ + Glycerophosphoglycerol + hexadecenoate in the cytosol. Lysophospholipase L2 (2-acylglycerophosphoglycerol, n-C16:1) (EC 3.1.1.5), no gene assigned.
- H2O + 2-Acyl-sn-glycero-3-phosphoglycerol octadecanoyl → H+ + ocdca + Glycerophosphoglycerol in the cytosol. Lysophospholipase L2 (2-acylglycerophosphoglycerol, n-C18:0) (EC 3.1.1.5), no gene assigned.
- H2O + 2-Acyl-sn-glycero-3-phosphoglycerol octadec-11-enoyl → H+ + Glycerophosphoglycerol + octadecenoate in the cytosol. Lysophospholipase L2 (2-acylglycerophosphoglycerol, n-C18:1) (EC 3.1.1.5), no gene assigned.
- ATP + L-Lysine + H+ + tRNA(Lys) → PPi + AMP + L-Lysine-tRNA (Lys) in the cytosol. Lysyl-tRNA synthetase (EC 6.1.1.6), no gene assigned.
- H2O + two disacharide linked murein units, pentapeptide crosslinked tetrapeptide (A2pm->D-ala) (middle of chain) ⇌ Ala-Ala + two disacharide linked murein units, tripeptide crosslinked tetrapeptide (A2pm->D-ala) (middle of chain) in the cytosol. murein L,D-carboxypeptidase (murein5px4p) (periplasm) (EC 3.4.17.13), no gene assigned.
- H2O + two linked disacharide pentapeptide murein units (uncrosslinked, middle of chain) ⇌ Ala-Ala + two linked disacharide pentapeptide and tripeptide murein units (uncrosslinked, middle of chain) in the cytosol. murein L,D-carboxypeptidase (murein5p5p) (periplasm) (EC 3.4.17.13), no gene assigned.
- H2O + dIMP → Phosphate + H+ + Deoxyinosine in the cytosol. 5'-nucleotidase (dIMP) (EC 3.1.3.5), no gene assigned.
- H2O + GTP → H+ + Guanosine + Triphosphate in the cytosol. Nucleoside triphosphate tripolyhydrolase (EC 3.1.5.1), no gene assigned.
- ATP + Phosphate + H+ ⇌ ADP + PPi in the cytosol. polyphosphate kinase (EC 2.7.4.1), no gene assigned.
- H2O + UDP-N-acetyl-D-galactosamine → UMP + N-Acetyl-D-galactosamine 1-phosphate in the cytosol. UDP-N-acetyl-D-galactosamine pyrophosphohydrolase (periplasm) (EC 3.6.1.45), no gene assigned.
- Undecaprenylphosphate + UDP-N-acetylmuramoyl-L-alanyl-D-glutamyl-L-lysyl-D-alanyl-D-alanine ⇌ UMP + N-acetylmuramoyl-L-alanyl-D-glutamyl-L-lysyl-D-alanyl-D-alanine-diphosphoundecaprenol in the cytosol. UDPMurAc(oyl-L-Ala-D-gamma-Glu-L-Lys-D-Ala-D-Ala):undecaprenyl- (EC 2.7.8.13), no gene assigned.
- UDP-N-acetylglucosamine + N-acetylmuramoyl-L-alanyl-D-glutamyl-L-lysyl-D-alanyl-D-alanine-diphosphoundecaprenol ⇌ UDP + Undecaprenyl-diphospho-N-acetylmuramoyl-(N-acetylglucosamine)-L-alanyl-D-glutamyl-L-lysyl-D-alanyl-D-alanine in the cytosol. UDP-N-acetylglucosamine-N-acetylmuramyl-(pentapeptide)pyrophosphoryl-undecaprenol N-acetylglucosamine transferase (EC 2.4.1.227), no gene assigned.
- ATP + NH3 + Undecaprenyl-diphospho-N-acetylmuramoyl-(N-acetylglucosamine)-L-alanyl-D-glutamyl-L-lysyl-D-alanyl-D-alanine → ADP + Phosphate + H+ + Undecaprenyl-diphospho-N-acetylmuramoyl-(N-acetylglucosamine)-L-alanyl-D-glutaminyl-L-lysyl-D-alanyl-D-alanine in the cytosol. Undecaprenyl-diphospho-N-acetylmuramoyl-(N-acetylglucosamine)- (EC 6.3.1.2), no gene assigned.
- H2O + UDP-N-acetylglucosamine → UMP + N-Acetyl-D-glucosamine1-phosphate in the cytosol. UDP-N-acetyl-D-glucosamine pyrophosphohydrolase (periplasm) (EC 3.6.1.45), no gene assigned.
- H2O + UDP-galactose → UMP + D-Galactose 1-phosphate in the cytosol. UDPgalactose pyrophosphohydrolase (EC 3.6.1.45), no gene assigned.
- H2O + UDPglucuronate → UMP + D-Glucuronate 1-phosphate in the cytosol. UDP-D-glucuronate pyrophosphohydrolase (periplasm) (EC 3.6.1.45), no gene assigned.
- Amylose ⇌ Glycogen in the cytosol. 1,4-alpha-glucan branching enzyme (EC 2.4.1.18), no gene assigned.
- Phosphate + H+ + Glycogen ⇌ Glucose-1-phosphate + glycogen(n-1) in the cytosol. cpd00155 phosphorylase (EC 2.4.1.1), no gene assigned.
- Phosphate + H+ + branching glycogen ⇌ Glucose-1-phosphate + glycogen(n-1)branch in the cytosol. glycogen phosphorylase (EC 2.4.1.1), no gene assigned.
- ADPglucose + glycogen(n-1) ⇌ ADP + Glycogen in the cytosol. glycogen synthase (ADPGlc) (EC 2.4.1.21), no gene assigned.
- Glycogen ⇌ branching glycogen in the cytosol. 1,4-alpha-glucan branching enzyme (glycogen -> bglycogen) (EC 2.4.1.18), no gene assigned.
- UDP-glucose + glycogen(n-1) ⇌ UDP + Glycogen in the cytosol. glycogen synthase (UDPGlc) (EC 2.4.1.11), no gene assigned.
- NADH + L-Glutamyl 5-phosphate ⇌ NAD + Phosphate + L-Glutamate5-semialdehyde in the cytosol. glutamate-5-semialdehyde dehydrogenase (EC 1.2.1.41), no gene assigned.
- ATP + CoA + H+ + hexacosanoate → PPi + AMP + Hexacosanoyl-CoA in the cytosol. fatty-acid--CoA ligase (n-C26:0), peroxisomal (EC 6.2.1.3), no gene assigned.
- ATP + CoA + H+ + tetracosanoate → PPi + AMP + Lignoceroyl-CoA in the cytosol. fatty-acid--CoA ligase (n-C24:0), peroxisomal (EC 6.2.1.3), no gene assigned.
- H2O + Octadecynoyl-ACP → H+ + ACP + octadecynoate in the cytosol. fatty-acyl-ACP hydrolase (EC 3.1.2.14), no gene assigned.
- ATP + CoA + H+ + octadecynoate → PPi + AMP + Octadecynoyl-CoA in the cytosol. fatty-acid--CoA ligase (octadecynoate) (EC 6.2.1.3), no gene assigned.
- H2O + Octadecenoyl-ACP → H+ + ACP + octadecenoate in the cytosol. fatty-acyl-ACP hydrolase (EC 3.1.2.14), no gene assigned.
- S + Dethiobiotin → 2 H+ + BIOT in the cytosol. biotin synthase (EC 2.8.1.6), no gene assigned.
- AIR → Phosphate + Glycolaldehyde + Toxopyrimidine in the cytosol. 4-amino-5-hydroxymethyl-2-methylpyrimidine synthetase, no gene assigned.
- NADH + NH3 + H+ + (R)-2-Oxo-3-methylpentanoate → H2O + NAD + L-Isoleucine in the cytosol. isoleucine dehydrogenase (EC 1.4.1.9), no gene assigned.
- Starch ⇌ Dextrin in the cytosol. alpha-amylase (EC 3.2.1.1), no gene assigned.
- H2O + Salicin-6P → D-glucose-6-phosphate + Saligenin in the cytosol. Salicin 6-phosphate glucohydrolase (EC 3.2.1.86), no gene assigned.
- H2O + 1,4-beta-D-Xylan ⇌ Xylose in the cytosol. xylan 1,4-beta-xylosidase (EC 3.2.1.37), no gene assigned.
- ATP + CoA + Fatty acid (Iso-C16:1) → PPi + AMP + Iso-C16:1 CoA in the cytosol. fatty-acid--CoA ligase (Iso-C16:1) (EC 6.2.1.3), no gene assigned.
- ATP + CoA + Fatty acid (Anteiso-C17:1) → PPi + AMP + Anteiso-C17:1 CoA in the cytosol. fatty-acid--CoA ligase (anteiso-C17:1) (EC 6.2.1.3), no gene assigned.
- ATP + CoA + Fatty acid (Iso-C17:1) → PPi + AMP + Iso-C17:1 CoA in the cytosol. fatty-acid--CoA ligase (Iso-C17:1) (EC 6.2.1.3), no gene assigned.
- NAD + GTP → NADP + GDP in the cytosol. NAD kinase (GTP) (EC 2.7.1.23), no gene assigned.
- NAD + dGTP → NADP + dGDP in the cytosol. NAD kinase (dGTP) (EC 2.7.1.23), no gene assigned.
- NAD + TTP → NADP + dTDP in the cytosol. NAD kinase (dTTP) (EC 2.7.1.23), no gene assigned.
- 45 CDPglycerol + N-Acetyl-beta-D-mannosaminyl-1,4-N-acetyl-D- glucosaminyldiphosphoundecaprenol → 45 CMP + Prenol-45n teichoic acid in the cytosol. CDP-glycerol:poly(glycerophosphate) glycerophosphotransferase (EC 2.7.8.12), no gene assigned.
- Prenol-45n teichoic acid + Peptidoglycan polymer (n-1 subunits) → Undecaprenylphosphate + glycerol teichoic acid (n=45), linked, unsubstituted in the cytosol. Teichoic acid (unsubstituted) export (EC 3.6.3.40), no gene assigned.
- Prenol-45n teichoic acid-alanine substituted + Peptidoglycan polymer (n-1 subunits) → Undecaprenylphosphate + glycerol teichoic acid (n=45), linked, D-ala substituted in the cytosol. Teichoic acid (D-alanine substituted) export (EC 3.6.3.40), no gene assigned.
- ATP + 1,2-Diisoheptadecanoyl-sn-glycerol → ADP + 1,2-diisoheptadecanoyl-sn-glycerol 3-phosphate in the cytosol. isoheptadecanoyl-Diacylglycerol kinase (EC 2.7.1.107), no gene assigned.
- ATP + 1,2-Dianteisoheptadecanoyl-sn-glycerol → ADP + 1,2-dianteisoheptadecanoyl-sn-glycerol 3-phosphate in the cytosol. anteisoheptadecanoyl-Diacylglycerol kinase (EC 2.7.1.107), no gene assigned.
- ATP + 1,2-Diisotetradecanoyl-sn-glycerol → ADP + 1,2-diisotetradecanoyl-sn-glycerol 3-phosphate in the cytosol. isotetradecanoyl-Diacylglycerol kinase (EC 2.7.1.107), no gene assigned.
- ATP + 1,2-Diisopentadecanoyl-sn-glycerol → ADP + 1,2-diisopentadecanoyl-sn-glycerol 3-phosphate in the cytosol. isopentadecanoyl-Diacylglycerol kinase (EC 2.7.1.107), no gene assigned.
- ATP + 1,2-Dianteisopentadecanoyl-sn-glycerol → ADP + 1,2-dianteisopentadecanoyl-sn-glycerol 3-phosphate in the cytosol. anteisopentadecanoyl-Diacylglycerol kinase (EC 2.7.1.107), no gene assigned.
- ATP + 1,2-Diisohexadecanoyl-sn-glycerol → ADP + 1,2-diisohexadecanoyl-sn-glycerol 3-phosphate in the cytosol. isohexadecanoyl-Diacylglycerol kinase (EC 2.7.1.107), no gene assigned.
- 24 CDPglycerol + Diglucosyl-1,2 dipalmitoylglycerol → 24 CMP + Palmitoyllipoteichoic acid (n=24), linked, unsubstituted in the cytosol. palmitoyl-lipoteichoic acid synthesis (n=24), linked, unsubstituted (EC 2.7.8.12), no gene assigned.
- 24 CDPglycerol + Diglucosyl-1,2 dimyristoylglycerol → 24 CMP + Myristoyllipoteichoic acid (n=24), linked, unsubstituted in the cytosol. myristoyl-lipoteichoic acid synthesis (n=24), linked, unsubstituted (EC 2.7.8.12), no gene assigned.
- 24 CDPglycerol + Diglucosyl-1,2 distearoylglycerol → 24 CMP + Stearoyllipoteichoic acid (n=24), linked, unsubstituted in the cytosol. stearoyl-lipoteichoic acid synthesis (n=24), linked, unsubstituted (EC 2.7.8.12), no gene assigned.
- 24 CDPglycerol + Diglucosyl-1,2 diisoheptadecanoylglycerol → 24 CMP + Isoheptadecanoyllipoteichoic acid (n=24), linked, unsubstituted in the cytosol. isoheptadecanoyl-lipoteichoic acid synthesis (n=24), linked, unsubstituted (EC 2.7.8.12), no gene assigned.
- 24 CDPglycerol + Diglucosyl-1,2 dianteisoheptadecanoylglycerol → 24 CMP + Anteisoheptadecanoyllipoteichoic acid (n=24), linked, unsubstituted in the cytosol. anteisoheptadecanoyl-lipoteichoic acid synthesis (n=24), linked, unsubstituted (EC 2.7.8.12), no gene assigned.
- 24 CDPglycerol + Diglucosyl-1,2 diisotetradecanoylglycerol → 24 CMP + Isotetradecanoyllipoteichoic acid (n=24), linked, unsubstituted in the cytosol. isotetradecanoyl-lipoteichoic acid synthesis (n=24), linked, unsubstituted (EC 2.7.8.12), no gene assigned.
- 24 CDPglycerol + Diglucosyl-1,2 diisopentadecanoylglycerol → 24 CMP + Isopentadecanoyllipoteichoic acid (n=24), linked, unsubstituted in the cytosol. isopentadecanoyl-lipoteichoic acid synthesis (n=24), linked, unsubstituted (EC 2.7.8.12), no gene assigned.
- 24 CDPglycerol + Diglucosyl-1,2 dianteisopentadecanoylglycerol → 24 CMP + Anteisopentadecanoyllipoteichoic acid (n=24), linked, unsubstituted in the cytosol. anteisopentadecanoyl-lipoteichoic acid synthesis (n=24), linked, unsubstituted (EC 2.7.8.12), no gene assigned.
- 24 CDPglycerol + Diglucosyl-1,2 diisohexadecanoylglycerol → 24 CMP + Isohexadecanoyllipoteichoic acid (n=24), linked, unsubstituted in the cytosol. isohexadecanoyl-lipoteichoic acid synthesis (n=24), linked, unsubstituted (EC 2.7.8.12), no gene assigned.
- ATP + CoA + H+ + fa1 → PPi + AMP + Iso-C14:0 CoA in the cytosol. fatty-acid--CoA ligase (Iso-C14:0) (EC 6.2.1.3), no gene assigned.
- ATP + CoA + H+ + fa4 → PPi + AMP + Anteiso-C15:0 CoA in the cytosol. fatty-acid--CoA ligase (anteiso-C15:0) (EC 6.2.1.3), no gene assigned.
- ATP + CoA + H+ + fa3 → PPi + AMP + Iso-C15:0 CoA in the cytosol. fatty-acid--CoA ligase (Iso-C15:0) (EC 6.2.1.3), no gene assigned.
- ATP + CoA + H+ + fa6 → PPi + AMP + Iso-C16:0 CoA in the cytosol. fatty-acid--CoA ligase (Iso-C16:0) (EC 6.2.1.3), no gene assigned.
- ATP + CoA + H+ + fa12 → PPi + AMP + Anteiso-C17:0 CoA in the cytosol. fatty-acid--CoA ligase (anteiso-C17:0) (EC 6.2.1.3), no gene assigned.
- ATP + CoA + H+ + fa11 → PPi + AMP + Iso-C17:0 CoA in the cytosol. fatty-acid--CoA ligase (Iso-C17:0) (EC 6.2.1.3), no gene assigned.
- S-Adenosyl-L-methionine + tRNA guanine → S-Adenosyl-homocysteine + H+ + tRNA containing N1-methylguanine in the cytosol. S-Adenosyl-L-methionine:tRNA (guanine-N1-)-methyltransferase (EC 2.1.1.31), no gene assigned.
- H2O + Penicillin G → H+ + Benzylpenicilloic acid in the cytosol. rxn11599 (EC 3.5.2.6), no gene assigned.
- NAD + 4-(Phosphonooxy)-threonine ⇌ NADH + CO2 + 3-Amino-2-oxopropyl phosphate in the cytosol. 4-(phosphonooxy)threonine:NAD oxidoreductase (EC 1.1.1.262), no gene assigned.
- Fe2+ + Protoporphyrin ⇌ Heme + 2 H+ in the cytosol. ferrochelatase, no gene assigned.
- PPi + AICAR ⇌ PRPP + C04051 in the cytosol. adenine phosphoribosyltransferase (EC 2.4.2.7), no gene assigned.
- H2O + Crotonyl-CoA ⇌ 3-Hydroxybutyryl-CoA in the cytosol. 3-Hydroxybutyryl-CoA-hydratase, no gene assigned.
- NAD + 3-Hydroxybutyryl-CoA ⇌ NADH + H+ + Acetoacetyl-CoA in the cytosol. 3-Hydroxybutyryl-CoA-reductase, no gene assigned.
- D-Lactate + Menaquinone 7 → Pyruvate + mql7 in the cytosol. D-lactate dehydrogenase (EC 1.1.2.4), no gene assigned.
- D-Lactate + methylmenaquinone 7 → Pyruvate + methymenaquinol 7 in the cytosol. D-lactate dehydrogenase (EC 1.1.2.4), no gene assigned.
- L-Proline + Ubiquinone-8 → H+ + 1-Pyrroline-5-carboxylate + Ubiquinol-8 in the cytosol. proline oxidase (EC 1.5.1.2), no gene assigned.
- 4-Aminobutanal + 1,3-Propanediamine + FADH2 → H2O + FAD + Spermidine in the cytosol. Spermidine dehydrogenase, no gene assigned.
- 2 Undecaprenyl-diphospho-N-acetylmuramoyl--N-acetylglucosamine-L-ala-D-glu-meso-2-6-diaminopimeloyl-D-ala-D-ala → 2 H+ + 2 Bactoprenyl diphosphate + two linked disacharide pentapeptide murein units (uncrosslinked, middle of chain) in the cytosol. Peptidoglycan subunit synthesis, no gene assigned.